Regulon: SapurV1A.1408s0040 targets (part 2 of 5)
Species: Salix purpurea
Database: PlantRegMap
Method: promoter scan with the factor's binding motif, no further support

Genes with the motif in their promoter, continued:
SapurV1A.0527s0040, SapurV1A.0286s0140, SapurV1A.0061s0660, SapurV1A.0208s0110, SapurV1A.0002s0540, SapurV1A.1836s0030, SapurV1A.0484s0160, SapurV1A.0928s0030, SapurV1A.0604s0200, SapurV1A.0230s0330, SapurV1A.0036s1000, SapurV1A.0862s0240, SapurV1A.0104s0440, SapurV1A.0021s0840, SapurV1A.1110s0050, SapurV1A.0008s1040, SapurV1A.0014s0280, SapurV1A.0534s0200, SapurV1A.0205s0210, SapurV1A.2697s0010, SapurV1A.0317s0090, SapurV1A.0089s0080, SapurV1A.0081s0250, SapurV1A.0183s0220, SapurV1A.0069s0210,
SapurV1A.5271s0020, SapurV1A.0289s0330, SapurV1A.0152s0560, SapurV1A.1156s0040, SapurV1A.0145s0150, SapurV1A.0428s0060, SapurV1A.2537s0020, SapurV1A.1759s0010, SapurV1A.0163s0510, SapurV1A.0018s0110, SapurV1A.0035s0010, SapurV1A.2528s0010, SapurV1A.0787s0150, SapurV1A.0493s0270, SapurV1A.0036s0370, SapurV1A.0382s0070, SapurV1A.0080s0350, SapurV1A.2770s0010, SapurV1A.0971s0180, SapurV1A.0124s0580, SapurV1A.1573s0040, SapurV1A.0278s0130, SapurV1A.0011s0540, SapurV1A.3126s0030, SapurV1A.0566s0210,
SapurV1A.3170s0020, SapurV1A.0003s0930, SapurV1A.0529s0030, SapurV1A.0023s0780, SapurV1A.0029s0560, SapurV1A.2185s0010, SapurV1A.0866s0040, SapurV1A.1154s0070, SapurV1A.0052s0150, SapurV1A.1342s0060, SapurV1A.0264s0360, SapurV1A.1288s0010, SapurV1A.1801s0010, SapurV1A.0925s0080, SapurV1A.0839s0100, SapurV1A.0307s0160, SapurV1A.0322s0140, SapurV1A.0772s0090, SapurV1A.0390s0150, SapurV1A.0753s0060, SapurV1A.6991s0010, SapurV1A.0728s0060, SapurV1A.0432s0060, SapurV1A.0196s0230, SapurV1A.0001s0990,
SapurV1A.0347s0150, SapurV1A.0030s0380, SapurV1A.0036s0540, SapurV1A.3371s0010, SapurV1A.0149s0180, SapurV1A.0342s0070, SapurV1A.0137s0090, SapurV1A.1220s0010, SapurV1A.0789s0070, SapurV1A.0478s0010, SapurV1A.1835s0050, SapurV1A.0023s0590, SapurV1A.0229s0130, SapurV1A.0310s0040, SapurV1A.0007s0440, SapurV1A.0228s0210, SapurV1A.2352s0010, SapurV1A.1128s0100, SapurV1A.0142s0130, SapurV1A.1584s0050, SapurV1A.0184s0140, SapurV1A.0270s0120, SapurV1A.0221s0250, SapurV1A.0226s0160, SapurV1A.0192s0330,
SapurV1A.0763s0070, SapurV1A.1562s0060, SapurV1A.0994s0060, SapurV1A.1055s0090, SapurV1A.0008s0140, SapurV1A.0284s0080, SapurV1A.0781s0120, SapurV1A.0236s0420, SapurV1A.0625s0150, SapurV1A.0263s0100, SapurV1A.0030s0420, SapurV1A.0453s0210, SapurV1A.0176s0360, SapurV1A.0999s0050, SapurV1A.1107s0130, SapurV1A.0290s0120, SapurV1A.0052s0450, SapurV1A.0104s0090, SapurV1A.0575s0100, SapurV1A.0490s0030, SapurV1A.1229s0070, SapurV1A.0655s0110, SapurV1A.0209s0160, SapurV1A.0180s0110, SapurV1A.0076s0430,
SapurV1A.0251s0080, SapurV1A.0841s0070, SapurV1A.0228s0250, SapurV1A.0879s0020, SapurV1A.0035s0070, SapurV1A.0015s0710, SapurV1A.0326s0450, SapurV1A.0543s0080, SapurV1A.0557s0100, SapurV1A.0655s0020, SapurV1A.3353s0010, SapurV1A.2027s0020, SapurV1A.0609s0120, SapurV1A.0408s0080, SapurV1A.0019s0040, SapurV1A.0006s1290, SapurV1A.3168s0010, SapurV1A.0231s0320, SapurV1A.0050s0100, SapurV1A.0248s0220, SapurV1A.0112s0180, SapurV1A.0114s0340, SapurV1A.0016s1210, SapurV1A.0762s0140, SapurV1A.0048s0800,
SapurV1A.0084s0420, SapurV1A.1461s0020, SapurV1A.0495s0010, SapurV1A.0575s0080, SapurV1A.0507s0120, SapurV1A.0514s0210, SapurV1A.0760s0150, SapurV1A.0015s1000, SapurV1A.0974s0080, SapurV1A.0419s0180, SapurV1A.1138s0090, SapurV1A.1223s0060, SapurV1A.0139s0230, SapurV1A.0247s0010, SapurV1A.0041s0520, SapurV1A.1284s0020, SapurV1A.0258s0300, SapurV1A.0566s0200, SapurV1A.0794s0040, SapurV1A.1640s0080, SapurV1A.0056s0760, SapurV1A.0145s0420, SapurV1A.0398s0170, SapurV1A.2504s0010, SapurV1A.0797s0050,
SapurV1A.0039s0690, SapurV1A.0295s0170, SapurV1A.2162s0020, SapurV1A.0078s0370, SapurV1A.0020s0380, SapurV1A.0058s0450, SapurV1A.0754s0110, SapurV1A.1819s0010, SapurV1A.0206s0410, SapurV1A.0933s0110, SapurV1A.1223s0050, SapurV1A.0009s0220, SapurV1A.3385s0010, SapurV1A.0626s0080, SapurV1A.1128s0080, SapurV1A.0250s0210, SapurV1A.0289s0070, SapurV1A.0035s0630, SapurV1A.0763s0100, SapurV1A.0569s0040, SapurV1A.0678s0080, SapurV1A.0004s0360, SapurV1A.0009s0550, SapurV1A.0397s0210, SapurV1A.0051s0400,
SapurV1A.0717s0120, SapurV1A.1361s0070, SapurV1A.0697s0140, SapurV1A.0984s0090, SapurV1A.0163s0020, SapurV1A.0435s0050, SapurV1A.0047s0570, SapurV1A.0322s0260, SapurV1A.1363s0020, SapurV1A.0023s0800, SapurV1A.0974s0070, SapurV1A.0372s0010, SapurV1A.0555s0080, SapurV1A.1732s0060, SapurV1A.0610s0040, SapurV1A.0808s0060, SapurV1A.0298s0300, SapurV1A.2453s0010, SapurV1A.0805s0120, SapurV1A.0487s0160, SapurV1A.0023s0610, SapurV1A.1732s0050, SapurV1A.1199s0010, SapurV1A.2520s0020, SapurV1A.0798s0110,
SapurV1A.0014s0610, SapurV1A.0493s0130, SapurV1A.0124s0110, SapurV1A.0012s0040, SapurV1A.0062s0220, SapurV1A.0163s0430, SapurV1A.2808s0020, SapurV1A.1111s0080, SapurV1A.1057s0070, SapurV1A.0220s0420, SapurV1A.0708s0130, SapurV1A.0796s0030, SapurV1A.0083s0280, SapurV1A.1179s0060, SapurV1A.0066s0400, SapurV1A.2041s0030, SapurV1A.0133s0460, SapurV1A.0074s0020, SapurV1A.0583s0080, SapurV1A.0421s0030, SapurV1A.0091s0370, SapurV1A.0227s0160, SapurV1A.1374s0020, SapurV1A.0446s0010, SapurV1A.0564s0020,
SapurV1A.1065s0020, SapurV1A.0109s0120, SapurV1A.0083s0360, SapurV1A.0036s0940, SapurV1A.0532s0120, SapurV1A.0950s0030, SapurV1A.0345s0070, SapurV1A.0846s0170, SapurV1A.0729s0210, SapurV1A.0201s0200, SapurV1A.0068s0310, SapurV1A.1335s0080, SapurV1A.0147s0220, SapurV1A.0178s0060, SapurV1A.0615s0300, SapurV1A.0616s0060, SapurV1A.0879s0070, SapurV1A.0470s0130, SapurV1A.0045s0030, SapurV1A.0077s0040, SapurV1A.1258s0040, SapurV1A.0259s0060, SapurV1A.2738s0020, SapurV1A.2900s0020, SapurV1A.0116s0180,
SapurV1A.0102s0120, SapurV1A.0326s0310, SapurV1A.0001s0030, SapurV1A.0392s0240, SapurV1A.1950s0030, SapurV1A.0049s0100, SapurV1A.1634s0030, SapurV1A.0890s0050, SapurV1A.0224s0010, SapurV1A.0060s0730, SapurV1A.0006s1170, SapurV1A.0595s0060, SapurV1A.0008s0930, SapurV1A.1061s0080, SapurV1A.3567s0010, SapurV1A.1320s0080, SapurV1A.0422s0210, SapurV1A.0712s0120, SapurV1A.0038s0340, SapurV1A.0696s0060, SapurV1A.0094s0290, SapurV1A.1773s0040, SapurV1A.0825s0100, SapurV1A.0458s0340, SapurV1A.1019s0050,
SapurV1A.0442s0230, SapurV1A.0360s0100, SapurV1A.0451s0220, SapurV1A.2062s0010, SapurV1A.0014s1190, SapurV1A.0340s0170, SapurV1A.0421s0020, SapurV1A.1154s0020, SapurV1A.0331s0120, SapurV1A.1660s0030, SapurV1A.0364s0290, SapurV1A.0066s0210, SapurV1A.1377s0100, SapurV1A.0242s0220, SapurV1A.0100s0320, SapurV1A.4293s0010, SapurV1A.1030s0030, SapurV1A.0928s0110, SapurV1A.0085s0450, SapurV1A.0070s0030, SapurV1A.0009s0920, SapurV1A.2180s0030, SapurV1A.2188s0030, SapurV1A.1304s0090, SapurV1A.0977s0110,
SapurV1A.0823s0030, SapurV1A.0010s0210, SapurV1A.1065s0080, SapurV1A.0077s0270, SapurV1A.6620s0010, SapurV1A.0046s0230, SapurV1A.0171s0410, SapurV1A.0595s0030, SapurV1A.1121s0040, SapurV1A.0137s0070, SapurV1A.0020s0550, SapurV1A.2304s0040, SapurV1A.1394s0060, SapurV1A.1420s0020, SapurV1A.0018s0130, SapurV1A.0031s0420, SapurV1A.3489s0020, SapurV1A.2085s0030, SapurV1A.0397s0190, SapurV1A.0278s0110, SapurV1A.0070s0240, SapurV1A.0015s0380, SapurV1A.0002s1110, SapurV1A.0121s0040, SapurV1A.0332s0030,
SapurV1A.0063s0510, SapurV1A.0102s0180, SapurV1A.0020s0340, SapurV1A.0130s0460, SapurV1A.0259s0230, SapurV1A.1935s0040, SapurV1A.0076s0010, SapurV1A.0262s0060, SapurV1A.1422s0020, SapurV1A.4717s0010, SapurV1A.0042s0700, SapurV1A.0298s0050, SapurV1A.0066s0280, SapurV1A.0043s0640, SapurV1A.0021s0730, SapurV1A.0134s0040, SapurV1A.0621s0040, SapurV1A.0212s0030, SapurV1A.0834s0070, SapurV1A.0368s0300, SapurV1A.0537s0180, SapurV1A.1210s0090, SapurV1A.0029s0010, SapurV1A.0432s0010, SapurV1A.0797s0120,
SapurV1A.0287s0330, SapurV1A.4026s0010, SapurV1A.1461s0030, SapurV1A.0855s0010, SapurV1A.0952s0070, SapurV1A.2939s0020, SapurV1A.1373s0010, SapurV1A.0120s0080, SapurV1A.0449s0160, SapurV1A.0029s0220, SapurV1A.0967s0060, SapurV1A.0011s0650, SapurV1A.0809s0010, SapurV1A.0611s0140, SapurV1A.0046s0360, SapurV1A.0196s0250, SapurV1A.0452s0110, SapurV1A.0776s0160, SapurV1A.3163s0010, SapurV1A.0941s0070, SapurV1A.0267s0340, SapurV1A.0058s0680, SapurV1A.0009s1110, SapurV1A.0740s0050, SapurV1A.0213s0280,
SapurV1A.1264s0070, SapurV1A.0118s0580, SapurV1A.0197s0220, SapurV1A.0072s0130, SapurV1A.0243s0070, SapurV1A.1375s0010, SapurV1A.0473s0020, SapurV1A.1401s0010, SapurV1A.2352s0040, SapurV1A.1418s0030, SapurV1A.0441s0080, SapurV1A.0265s0140, SapurV1A.2371s0020, SapurV1A.0312s0060, SapurV1A.0042s0220, SapurV1A.0588s0090, SapurV1A.0489s0090, SapurV1A.0124s0020, SapurV1A.0045s0720, SapurV1A.1016s0020, SapurV1A.0425s0210, SapurV1A.0107s0350, SapurV1A.0137s0170, SapurV1A.0070s0200, SapurV1A.1253s0130,
SapurV1A.0277s0250, SapurV1A.0069s0290, SapurV1A.0168s0020, SapurV1A.0095s0560, SapurV1A.1172s0070, SapurV1A.0204s0010, SapurV1A.0369s0370, SapurV1A.0001s0970, SapurV1A.0258s0280, SapurV1A.0101s0260, SapurV1A.0045s0160, SapurV1A.0243s0380, SapurV1A.0927s0070, SapurV1A.0043s0560, SapurV1A.0784s0050, SapurV1A.0967s0030, SapurV1A.0448s0070, SapurV1A.0669s0030, SapurV1A.0307s0140, SapurV1A.2060s0020, SapurV1A.0607s0160, SapurV1A.0186s0400, SapurV1A.0399s0150, SapurV1A.1817s0020, SapurV1A.0015s0960,
SapurV1A.0260s0220, SapurV1A.1384s0010, SapurV1A.0657s0180, SapurV1A.0217s0030, SapurV1A.0002s1080, SapurV1A.0947s0060, SapurV1A.1571s0090, SapurV1A.3238s0020, SapurV1A.0133s0090, SapurV1A.0327s0020, SapurV1A.0366s0050, SapurV1A.5677s0010, SapurV1A.1326s0080, SapurV1A.0710s0160, SapurV1A.2957s0010, SapurV1A.0052s0460, SapurV1A.0192s0010, SapurV1A.0030s0100, SapurV1A.1246s0020, SapurV1A.1258s0140, SapurV1A.3422s0020, SapurV1A.1120s0010, SapurV1A.0007s1080, SapurV1A.0033s0300, SapurV1A.0484s0140,
SapurV1A.0545s0090, SapurV1A.0608s0170, SapurV1A.0132s0110, SapurV1A.0231s0150, SapurV1A.0829s0090, SapurV1A.0368s0090, SapurV1A.0637s0170, SapurV1A.0272s0140, SapurV1A.1002s0040, SapurV1A.2474s0010, SapurV1A.0093s0440, SapurV1A.0472s0200, SapurV1A.0297s0040, SapurV1A.1087s0100, SapurV1A.0140s0380, SapurV1A.0069s0350, SapurV1A.0072s0120, SapurV1A.0462s0060, SapurV1A.0664s0100, SapurV1A.0351s0140, SapurV1A.0169s0120, SapurV1A.1081s0110, SapurV1A.0081s0010, SapurV1A.2511s0010, SapurV1A.1246s0030,
SapurV1A.0770s0050, SapurV1A.0277s0220, SapurV1A.0041s0870, SapurV1A.1450s0080, SapurV1A.0531s0170, SapurV1A.0105s0140, SapurV1A.0060s0360, SapurV1A.0275s0100, SapurV1A.0723s0020, SapurV1A.0266s0360, SapurV1A.0278s0300, SapurV1A.2107s0020, SapurV1A.1059s0020, SapurV1A.0017s0290, SapurV1A.0115s0170, SapurV1A.0550s0010, SapurV1A.0667s0160, SapurV1A.5759s0010, SapurV1A.3295s0020, SapurV1A.0064s0470, SapurV1A.1971s0020, SapurV1A.0495s0020, SapurV1A.0462s0130, SapurV1A.0907s0060, SapurV1A.0215s0210,
SapurV1A.2061s0010, SapurV1A.0298s0080, SapurV1A.0097s0250, SapurV1A.1088s0060, SapurV1A.1486s0060, SapurV1A.2968s0010, SapurV1A.0205s0430, SapurV1A.4828s0010, SapurV1A.0084s0330, SapurV1A.0819s0010, SapurV1A.0774s0060, SapurV1A.0231s0120, SapurV1A.0708s0160, SapurV1A.0594s0020, SapurV1A.0100s0020, SapurV1A.0326s0340, SapurV1A.0094s0450, SapurV1A.0004s0670, SapurV1A.0052s0750, SapurV1A.0459s0120, SapurV1A.0554s0290, SapurV1A.0441s0040, SapurV1A.0615s0210, SapurV1A.1030s0060, SapurV1A.0074s0010,
SapurV1A.0005s0160, SapurV1A.0082s0020, SapurV1A.1294s0050, SapurV1A.0645s0150, SapurV1A.1266s0030, SapurV1A.0389s0150, SapurV1A.0077s0110, SapurV1A.0097s0200, SapurV1A.0548s0150, SapurV1A.0344s0080, SapurV1A.0875s0020, SapurV1A.1245s0030, SapurV1A.0154s0120, SapurV1A.0001s2870, SapurV1A.0403s0190, SapurV1A.0305s0030, SapurV1A.0633s0190, SapurV1A.0282s0300, SapurV1A.0239s0260, SapurV1A.0024s0640, SapurV1A.0014s0130, SapurV1A.0535s0150, SapurV1A.2206s0010, SapurV1A.0188s0260, SapurV1A.0163s0010,
SapurV1A.0293s0050, SapurV1A.0384s0130, SapurV1A.1208s0060, SapurV1A.0670s0210, SapurV1A.0070s0850, SapurV1A.8200s0010, SapurV1A.0601s0200, SapurV1A.0459s0100, SapurV1A.0007s0140, SapurV1A.0141s0040, SapurV1A.0017s0250, SapurV1A.0348s0300, SapurV1A.0052s0670, SapurV1A.0266s0430, SapurV1A.2637s0030, SapurV1A.0069s0150, SapurV1A.0345s0280, SapurV1A.0635s0020, SapurV1A.1448s0020, SapurV1A.0488s0160, SapurV1A.0205s0300, SapurV1A.3941s0010, SapurV1A.0351s0070, SapurV1A.0059s0480, SapurV1A.2011s0020,
SapurV1A.0053s0400, SapurV1A.0177s0160, SapurV1A.0953s0070, SapurV1A.0013s1060, SapurV1A.0144s0110, SapurV1A.0226s0020, SapurV1A.1098s0010, SapurV1A.1679s0010, SapurV1A.0141s0170, SapurV1A.0172s0200, SapurV1A.1585s0010, SapurV1A.1646s0010, SapurV1A.0593s0110, SapurV1A.0127s0130, SapurV1A.0331s0030, SapurV1A.3194s0010, SapurV1A.0559s0150, SapurV1A.0569s0170, SapurV1A.0698s0020, SapurV1A.0071s0110, SapurV1A.0449s0300, SapurV1A.0364s0260, SapurV1A.2471s0010, SapurV1A.0610s0050, SapurV1A.0543s0120,
SapurV1A.0995s0030, SapurV1A.1449s0030, SapurV1A.1761s0070, SapurV1A.0673s0170, SapurV1A.1836s0100, SapurV1A.0061s0060, SapurV1A.0161s0280, SapurV1A.0017s0900, SapurV1A.1862s0040, SapurV1A.0851s0080, SapurV1A.0025s0430, SapurV1A.0202s0040, SapurV1A.0582s0060, SapurV1A.1890s0020, SapurV1A.1375s0040, SapurV1A.0916s0050, SapurV1A.0259s0130, SapurV1A.1258s0090, SapurV1A.0354s0240, SapurV1A.0114s0420, SapurV1A.1106s0020, SapurV1A.0137s0030, SapurV1A.3044s0010, SapurV1A.0158s0490, SapurV1A.0471s0020,
SapurV1A.1847s0050, SapurV1A.1210s0080, SapurV1A.0046s0160, SapurV1A.1985s0020, SapurV1A.0905s0110, SapurV1A.0528s0050, SapurV1A.0469s0160, SapurV1A.0012s0200, SapurV1A.0386s0060, SapurV1A.0669s0010, SapurV1A.0689s0100, SapurV1A.0054s0350, SapurV1A.0159s0350, SapurV1A.0205s0130, SapurV1A.0025s0600, SapurV1A.1958s0030, SapurV1A.0176s0400, SapurV1A.1453s0060, SapurV1A.0188s0170, SapurV1A.0592s0120, SapurV1A.0421s0090, SapurV1A.0057s0300, SapurV1A.0677s0180, SapurV1A.0218s0070, SapurV1A.0457s0030,
SapurV1A.0429s0330, SapurV1A.0167s0160, SapurV1A.2735s0030, SapurV1A.0026s0050, SapurV1A.0280s0260, SapurV1A.0561s0150, SapurV1A.0003s0820, SapurV1A.0027s0240, SapurV1A.0024s0020, SapurV1A.0744s0150, SapurV1A.1315s0010, SapurV1A.0176s0120, SapurV1A.0271s0280, SapurV1A.1541s0030, SapurV1A.0867s0070, SapurV1A.0498s0130, SapurV1A.2011s0010, SapurV1A.2778s0020, SapurV1A.2342s0010, SapurV1A.0254s0200, SapurV1A.5380s0010, SapurV1A.0124s0010, SapurV1A.0040s0280, SapurV1A.1459s0020, SapurV1A.0263s0250,
SapurV1A.0097s0140, SapurV1A.0003s0460, SapurV1A.0017s0430, SapurV1A.0820s0140, SapurV1A.0168s0370, SapurV1A.0431s0020, SapurV1A.0096s0440, SapurV1A.0094s0370, SapurV1A.0010s1170, SapurV1A.0006s0270, SapurV1A.0039s0610, SapurV1A.1235s0040, SapurV1A.0099s0380, SapurV1A.1131s0030, SapurV1A.0280s0380, SapurV1A.0147s0290, SapurV1A.1320s0020, SapurV1A.1001s0020, SapurV1A.1048s0030, SapurV1A.1432s0030, SapurV1A.0549s0080, SapurV1A.0179s0370, SapurV1A.0001s1380, SapurV1A.0071s0710, SapurV1A.0075s0230,
SapurV1A.0387s0180, SapurV1A.0725s0010, SapurV1A.0969s0010, SapurV1A.0874s0020, SapurV1A.1101s0060, SapurV1A.1162s0110, SapurV1A.0122s0500, SapurV1A.0005s1310, SapurV1A.0344s0360, SapurV1A.0018s0780, SapurV1A.0012s0420, SapurV1A.0052s0210, SapurV1A.0125s0600, SapurV1A.0292s0050, SapurV1A.0650s0130, SapurV1A.0187s0220, SapurV1A.0206s0040, SapurV1A.0802s0070, SapurV1A.0001s0170, SapurV1A.0064s0270, SapurV1A.0469s0010, SapurV1A.0014s0650, SapurV1A.0423s0140, SapurV1A.0167s0240, SapurV1A.0086s0050,
SapurV1A.0557s0250, SapurV1A.0755s0030, SapurV1A.1605s0040, SapurV1A.0153s0440, SapurV1A.0429s0140, SapurV1A.0029s0780, SapurV1A.0174s0260, SapurV1A.0235s0190, SapurV1A.0415s0190, SapurV1A.0415s0120, SapurV1A.0544s0140, SapurV1A.0037s0240, SapurV1A.3017s0040, SapurV1A.0488s0100, SapurV1A.0144s0290, SapurV1A.6990s0010, SapurV1A.0952s0010, SapurV1A.4300s0010, SapurV1A.0013s0950, SapurV1A.0352s0260, SapurV1A.1061s0040, SapurV1A.0003s0140, SapurV1A.0930s0070, SapurV1A.1098s0150, SapurV1A.0090s0530,
SapurV1A.2117s0030, SapurV1A.0821s0040, SapurV1A.1015s0020, SapurV1A.1105s0050, SapurV1A.0185s0280, SapurV1A.0406s0180, SapurV1A.0283s0230, SapurV1A.0499s0020, SapurV1A.0023s0100, SapurV1A.4275s0010, SapurV1A.0232s0040, SapurV1A.0516s0110, SapurV1A.0159s0280, SapurV1A.0482s0140, SapurV1A.1981s0040, SapurV1A.0803s0100, SapurV1A.0996s0060, SapurV1A.0252s0120, SapurV1A.0408s0180, SapurV1A.0028s0530, SapurV1A.1656s0020, SapurV1A.0135s0240, SapurV1A.0462s0040, SapurV1A.0028s0480, SapurV1A.1248s0050,
SapurV1A.2347s0010, SapurV1A.0583s0100, SapurV1A.0041s0740, SapurV1A.0135s0560, SapurV1A.0521s0030, SapurV1A.0089s0360, SapurV1A.1580s0020, SapurV1A.0214s0320, SapurV1A.0354s0100, SapurV1A.0406s0100, SapurV1A.0079s0480, SapurV1A.0586s0010, SapurV1A.1271s0130, SapurV1A.0020s0150, SapurV1A.0201s0180, SapurV1A.0017s0270, SapurV1A.4372s0020, SapurV1A.0141s0190, SapurV1A.1790s0010, SapurV1A.0012s0580, SapurV1A.3462s0010, SapurV1A.2311s0030, SapurV1A.0784s0170, SapurV1A.0105s0040, SapurV1A.0345s0320,
SapurV1A.0581s0140, SapurV1A.0065s0170, SapurV1A.0076s0280, SapurV1A.2176s0020, SapurV1A.0104s0360, SapurV1A.0536s0040, SapurV1A.0001s2220, SapurV1A.0054s0590, SapurV1A.2099s0020, SapurV1A.0972s0030, SapurV1A.0557s0220, SapurV1A.2677s0010, SapurV1A.0596s0190, SapurV1A.0003s0430, SapurV1A.0222s0100, SapurV1A.0192s0110, SapurV1A.0528s0020, SapurV1A.0042s0470, SapurV1A.0134s0220, SapurV1A.0930s0130, SapurV1A.3696s0010, SapurV1A.1566s0030, SapurV1A.1812s0020, SapurV1A.0657s0130, SapurV1A.0008s1110,
SapurV1A.0048s0600, SapurV1A.0036s0510, SapurV1A.0378s0040, SapurV1A.0184s0190, SapurV1A.1000s0030, SapurV1A.1070s0170, SapurV1A.0070s0280, SapurV1A.0228s0240, SapurV1A.0410s0050, SapurV1A.0744s0050, SapurV1A.1323s0020, SapurV1A.0388s0220, SapurV1A.1187s0100, SapurV1A.0307s0180, SapurV1A.0104s0220, SapurV1A.0413s0010, SapurV1A.0374s0250, SapurV1A.0007s0930, SapurV1A.0123s0130, SapurV1A.0545s0150, SapurV1A.0001s0610, SapurV1A.1192s0020, SapurV1A.1772s0010, SapurV1A.0919s0110, SapurV1A.0076s0070,
SapurV1A.0631s0100, SapurV1A.0413s0130, SapurV1A.0263s0410, SapurV1A.0013s0190, SapurV1A.0633s0180, SapurV1A.0922s0010, SapurV1A.0707s0030, SapurV1A.0111s0420, SapurV1A.0528s0030, SapurV1A.0374s0340, SapurV1A.0431s0120, SapurV1A.0607s0200, SapurV1A.0300s0070, SapurV1A.0122s0220, SapurV1A.3120s0010, SapurV1A.0730s0020, SapurV1A.0757s0050, SapurV1A.0070s0920, SapurV1A.0376s0140, SapurV1A.0087s0040, SapurV1A.0888s0120, SapurV1A.0142s0340, SapurV1A.0002s0760, SapurV1A.0499s0130, SapurV1A.0357s0010,
SapurV1A.0016s0590, SapurV1A.0145s0260, SapurV1A.0029s0840, SapurV1A.0765s0090, SapurV1A.0608s0140, SapurV1A.1550s0020, SapurV1A.0151s0110, SapurV1A.0829s0170, SapurV1A.0122s0170, SapurV1A.0481s0050, SapurV1A.0080s0300, SapurV1A.1284s0070, SapurV1A.0643s0030, SapurV1A.0164s0070, SapurV1A.0280s0120, SapurV1A.0169s0220, SapurV1A.0453s0230, SapurV1A.0347s0110, SapurV1A.2376s0020, SapurV1A.1225s0120, SapurV1A.0214s0030, SapurV1A.0886s0100, SapurV1A.0407s0270, SapurV1A.0143s0060, SapurV1A.0338s0230,
SapurV1A.0611s0020, SapurV1A.0250s0350, SapurV1A.4670s0010, SapurV1A.0133s0290, SapurV1A.0937s0040, SapurV1A.0686s0130, SapurV1A.0136s0510, SapurV1A.0266s0400, SapurV1A.0043s0300, SapurV1A.0190s0180, SapurV1A.4146s0010, SapurV1A.0195s0210, SapurV1A.0616s0010, SapurV1A.0148s0080, SapurV1A.0773s0160, SapurV1A.2698s0020, SapurV1A.1549s0090, SapurV1A.1828s0020, SapurV1A.0058s0290, SapurV1A.0769s0210, SapurV1A.0377s0050, SapurV1A.0494s0210, SapurV1A.0690s0100, SapurV1A.0159s0250, SapurV1A.0258s0320,
SapurV1A.0249s0040, SapurV1A.0090s0750, SapurV1A.1268s0050, SapurV1A.3456s0020, SapurV1A.5165s0010, SapurV1A.0051s0700, SapurV1A.0062s0140, SapurV1A.0888s0110, SapurV1A.0003s0350, SapurV1A.0794s0140, SapurV1A.1655s0010, SapurV1A.0703s0200, SapurV1A.1529s0030, SapurV1A.0072s0470, SapurV1A.0252s0430, SapurV1A.0578s0130, SapurV1A.0008s1030, SapurV1A.0090s0680, SapurV1A.0491s0100, SapurV1A.0029s0290, SapurV1A.0672s0080, SapurV1A.0515s0010, SapurV1A.1167s0050, SapurV1A.0345s0120, SapurV1A.0355s0070,
SapurV1A.0463s0210, SapurV1A.1829s0060, SapurV1A.1227s0040, SapurV1A.0092s0160, SapurV1A.2168s0010, SapurV1A.0884s0020, SapurV1A.0661s0140, SapurV1A.0136s0210, SapurV1A.0375s0260, SapurV1A.1000s0070, SapurV1A.0039s0700, SapurV1A.1422s0050, SapurV1A.0746s0060, SapurV1A.0249s0120, SapurV1A.0010s1060, SapurV1A.0141s0120, SapurV1A.0256s0190, SapurV1A.1196s0100, SapurV1A.1124s0170, SapurV1A.0444s0190, SapurV1A.0005s0290, SapurV1A.3785s0010, SapurV1A.0403s0230, SapurV1A.0933s0180, SapurV1A.2314s0010,
SapurV1A.2541s0010, SapurV1A.1112s0030, SapurV1A.0415s0140, SapurV1A.0164s0350, SapurV1A.1293s0060, SapurV1A.1462s0020, SapurV1A.0511s0100, SapurV1A.0705s0140, SapurV1A.2343s0050, SapurV1A.0375s0240, SapurV1A.0839s0010, SapurV1A.0071s0330, SapurV1A.1070s0030, SapurV1A.0223s0020, SapurV1A.0033s0420, SapurV1A.0016s0230, SapurV1A.0514s0280, SapurV1A.0387s0100, SapurV1A.0010s0910, SapurV1A.0147s0330, SapurV1A.0684s0130, SapurV1A.0480s0020, SapurV1A.0632s0210, SapurV1A.0200s0020, SapurV1A.0292s0140,
SapurV1A.1105s0030, SapurV1A.0124s0510, SapurV1A.2500s0020, SapurV1A.3640s0010, SapurV1A.3969s0010, SapurV1A.0212s0210, SapurV1A.2088s0010, SapurV1A.0661s0180, SapurV1A.0448s0050, SapurV1A.2075s0020, SapurV1A.0068s0640, SapurV1A.0101s0430, SapurV1A.0259s0170, SapurV1A.0033s0100, SapurV1A.2972s0020, SapurV1A.0291s0160, SapurV1A.0054s0070, SapurV1A.1178s0010, SapurV1A.0007s1240, SapurV1A.0324s0160, SapurV1A.0506s0090, SapurV1A.4810s0010, SapurV1A.0096s0390, SapurV1A.4278s0010, SapurV1A.3258s0010,
SapurV1A.0477s0020, SapurV1A.0126s0380, SapurV1A.0083s0220, SapurV1A.0768s0050, SapurV1A.1342s0070, SapurV1A.0574s0070, SapurV1A.0835s0040, SapurV1A.0030s0190, SapurV1A.2524s0010, SapurV1A.0533s0080, SapurV1A.1515s0010, SapurV1A.0601s0130, SapurV1A.0002s0960, SapurV1A.0655s0100, SapurV1A.1720s0030, SapurV1A.1728s0020, SapurV1A.1140s0050, SapurV1A.1302s0060, SapurV1A.0180s0350, SapurV1A.3197s0010, SapurV1A.0738s0010, SapurV1A.0004s0660, SapurV1A.1055s0070, SapurV1A.1461s0010, SapurV1A.0465s0140,
SapurV1A.0330s0250, SapurV1A.0725s0100, SapurV1A.0252s0100, SapurV1A.0227s0080, SapurV1A.0179s0170, SapurV1A.0340s0250, SapurV1A.0699s0200, SapurV1A.0072s0190, SapurV1A.0522s0050, SapurV1A.0802s0080, SapurV1A.3089s0020, SapurV1A.0006s0140, SapurV1A.0649s0010, SapurV1A.1143s0010, SapurV1A.0241s0070, SapurV1A.0048s0050, SapurV1A.0419s0150, SapurV1A.0356s0090, SapurV1A.0200s0350, SapurV1A.0668s0020, SapurV1A.0103s0220, SapurV1A.0468s0230, SapurV1A.0164s0020, SapurV1A.0017s0180, SapurV1A.0027s0070,
SapurV1A.1332s0010, SapurV1A.0058s0670, SapurV1A.3742s0010, SapurV1A.0098s0110, SapurV1A.0260s0140, SapurV1A.0920s0190, SapurV1A.2183s0020, SapurV1A.0093s0470, SapurV1A.1417s0020, SapurV1A.0249s0170, SapurV1A.0006s0420, SapurV1A.0044s0130, SapurV1A.0124s0500, SapurV1A.0554s0090, SapurV1A.1676s0070, SapurV1A.2349s0050, SapurV1A.1518s0030, SapurV1A.0801s0180, SapurV1A.0723s0070, SapurV1A.1512s0010, SapurV1A.0009s0570, SapurV1A.0785s0050, SapurV1A.0054s0630, SapurV1A.0088s0520, SapurV1A.0006s0920,
SapurV1A.1629s0020, SapurV1A.1887s0060, SapurV1A.0804s0040, SapurV1A.0057s0050, SapurV1A.0033s0470, SapurV1A.0166s0230, SapurV1A.0128s0110, SapurV1A.0062s0410, SapurV1A.0088s0580, SapurV1A.0046s0170, SapurV1A.0676s0110, SapurV1A.0759s0070, SapurV1A.0059s0020, SapurV1A.0166s0040, SapurV1A.0480s0060, SapurV1A.0018s0240, SapurV1A.1022s0100, SapurV1A.0008s0730, SapurV1A.0018s0060, SapurV1A.0488s0040, SapurV1A.0360s0060, SapurV1A.1230s0050, SapurV1A.0406s0010, SapurV1A.1023s0060, SapurV1A.0120s0070,
SapurV1A.0379s0220, SapurV1A.0065s0020, SapurV1A.0069s0440, SapurV1A.0356s0040, SapurV1A.0286s0120, SapurV1A.1664s0010, SapurV1A.1125s0040, SapurV1A.0185s0340, SapurV1A.0072s0670, SapurV1A.0090s0180, SapurV1A.0278s0080, SapurV1A.0202s0350, SapurV1A.1120s0060, SapurV1A.0134s0270, SapurV1A.0330s0070, SapurV1A.0119s0420, SapurV1A.1962s0020, SapurV1A.1563s0010, SapurV1A.0038s0870, SapurV1A.0469s0070, SapurV1A.0132s0210, SapurV1A.1501s0010, SapurV1A.0253s0170, SapurV1A.0581s0080, SapurV1A.0082s0330,
SapurV1A.0014s1240, SapurV1A.0080s0440, SapurV1A.0072s0440, SapurV1A.0001s0430, SapurV1A.0326s0170, SapurV1A.1264s0090, SapurV1A.0034s0660, SapurV1A.0125s0070, SapurV1A.0831s0010, SapurV1A.2306s0040, SapurV1A.1481s0060, SapurV1A.3014s0020, SapurV1A.0136s0150, SapurV1A.1303s0100, SapurV1A.0269s0060, SapurV1A.1146s0050, SapurV1A.0225s0070, SapurV1A.2648s0010, SapurV1A.0408s0130, SapurV1A.0310s0050, SapurV1A.0008s0260, SapurV1A.0299s0060, SapurV1A.0216s0160, SapurV1A.0585s0140, SapurV1A.0099s0330,
SapurV1A.0262s0170, SapurV1A.2434s0020, SapurV1A.0260s0210, SapurV1A.1414s0080, SapurV1A.0668s0160, SapurV1A.0072s0230, SapurV1A.0577s0150, SapurV1A.0415s0240, SapurV1A.0319s0190, SapurV1A.4361s0010, SapurV1A.2463s0020, SapurV1A.0019s0030, SapurV1A.0212s0010, SapurV1A.0890s0060, SapurV1A.0910s0020, SapurV1A.0070s0820, SapurV1A.1540s0080, SapurV1A.0784s0190, SapurV1A.0800s0060, SapurV1A.0002s0270, SapurV1A.0030s0150, SapurV1A.1321s0050, SapurV1A.0280s0090, SapurV1A.0285s0290, SapurV1A.0053s0140,
SapurV1A.0326s0200, SapurV1A.0574s0050, SapurV1A.0081s0130, SapurV1A.0673s0040, SapurV1A.0643s0010, SapurV1A.0071s0560, SapurV1A.0266s0370, SapurV1A.0061s0310, SapurV1A.0004s1160, SapurV1A.0577s0030, SapurV1A.0553s0020, SapurV1A.0151s0200, SapurV1A.0035s0670, SapurV1A.0017s0140, SapurV1A.0382s0260, SapurV1A.0061s0570, SapurV1A.3375s0010, SapurV1A.0394s0280, SapurV1A.0081s0320, SapurV1A.1098s0050, SapurV1A.0011s0700, SapurV1A.1048s0040, SapurV1A.0371s0170, SapurV1A.1403s0030, SapurV1A.0161s0320,
SapurV1A.0133s0440, SapurV1A.0139s0090, SapurV1A.0039s0560, SapurV1A.0529s0200, SapurV1A.3773s0010, SapurV1A.0895s0030, SapurV1A.0080s0020, SapurV1A.0040s0390, SapurV1A.0309s0050, SapurV1A.0243s0460, SapurV1A.0003s0860, SapurV1A.0925s0070, SapurV1A.0620s0090, SapurV1A.1442s0050, SapurV1A.0078s0360, SapurV1A.0786s0080, SapurV1A.0016s0420, SapurV1A.0708s0050, SapurV1A.0397s0230, SapurV1A.0071s0240, SapurV1A.1444s0010, SapurV1A.0397s0070, SapurV1A.1156s0090, SapurV1A.1173s0050, SapurV1A.0407s0160,
SapurV1A.2369s0030, SapurV1A.0609s0180, SapurV1A.0165s0180, SapurV1A.1603s0020, SapurV1A.0973s0010, SapurV1A.0179s0030, SapurV1A.0417s0110, SapurV1A.0132s0020, SapurV1A.0086s0410, SapurV1A.0145s0330, SapurV1A.1055s0160, SapurV1A.0505s0120, SapurV1A.1043s0070, SapurV1A.0136s0370, SapurV1A.0117s0160, SapurV1A.0018s0900, SapurV1A.0767s0010, SapurV1A.0490s0210, SapurV1A.0074s0140, SapurV1A.0536s0010, SapurV1A.0163s0170, SapurV1A.0353s0200, SapurV1A.0165s0050, SapurV1A.5053s0010, SapurV1A.0155s0290,
SapurV1A.0416s0060, SapurV1A.1758s0050, SapurV1A.3012s0030, SapurV1A.0042s0430, SapurV1A.1315s0020, SapurV1A.0011s0420, SapurV1A.1463s0100, SapurV1A.1730s0050, SapurV1A.0340s0070, SapurV1A.0092s0420, SapurV1A.0003s0650, SapurV1A.4862s0010, SapurV1A.0178s0050, SapurV1A.0029s0270, SapurV1A.0056s0680, SapurV1A.0028s0330, SapurV1A.1124s0160, SapurV1A.2009s0050, SapurV1A.0867s0050, SapurV1A.0013s1040, SapurV1A.2804s0010, SapurV1A.0448s0080, SapurV1A.0277s0280, SapurV1A.0240s0050, SapurV1A.2318s0010,
SapurV1A.0008s0350, SapurV1A.0016s0800, SapurV1A.1830s0010, SapurV1A.1667s0040, SapurV1A.0012s0450, SapurV1A.0047s0060, SapurV1A.5409s0010, SapurV1A.0809s0040, SapurV1A.0032s0010, SapurV1A.4377s0010, SapurV1A.1237s0100, SapurV1A.0047s0100, SapurV1A.0017s0810, SapurV1A.0834s0080, SapurV1A.0811s0070, SapurV1A.0579s0030, SapurV1A.0017s0170, SapurV1A.0244s0010, SapurV1A.0374s0260, SapurV1A.0353s0030, SapurV1A.0001s2830, SapurV1A.0011s0040, SapurV1A.2253s0020, SapurV1A.1361s0110, SapurV1A.0024s0700,
SapurV1A.2592s0010, SapurV1A.0009s0780, SapurV1A.0676s0120, SapurV1A.0103s0330, SapurV1A.2128s0020, SapurV1A.0045s0270, SapurV1A.0370s0040, SapurV1A.0716s0100, SapurV1A.0731s0140, SapurV1A.0039s0360, SapurV1A.0012s0780, SapurV1A.0088s0570, SapurV1A.0091s0320, SapurV1A.0999s0010, SapurV1A.0443s0040, SapurV1A.2448s0020, SapurV1A.0543s0250, SapurV1A.1330s0020, SapurV1A.3425s0010, SapurV1A.0969s0040, SapurV1A.0132s0090, SapurV1A.0430s0050, SapurV1A.1070s0050, SapurV1A.0184s0330, SapurV1A.6044s0010,
SapurV1A.0089s0120, SapurV1A.0094s0480, SapurV1A.0493s0090, SapurV1A.0531s0200, SapurV1A.0853s0050, SapurV1A.1896s0020, SapurV1A.0534s0180, SapurV1A.3994s0020, SapurV1A.0715s0040, SapurV1A.0036s0100, SapurV1A.0001s1270, SapurV1A.4144s0010, SapurV1A.0219s0440, SapurV1A.0392s0220, SapurV1A.0216s0380, SapurV1A.1923s0060, SapurV1A.2663s0020, SapurV1A.0389s0250, SapurV1A.0086s0160, SapurV1A.0731s0180, SapurV1A.1656s0040, SapurV1A.1227s0030, SapurV1A.0126s0020, SapurV1A.0002s0840, SapurV1A.0011s0720,
SapurV1A.0024s0300, SapurV1A.0041s0650, SapurV1A.3237s0010, SapurV1A.0045s0400, SapurV1A.0817s0110, SapurV1A.0813s0050, SapurV1A.0549s0120, SapurV1A.0129s0320, SapurV1A.0575s0150, SapurV1A.0004s0340, SapurV1A.2250s0050, SapurV1A.0090s0690, SapurV1A.1218s0010, SapurV1A.0296s0190, SapurV1A.0015s0220, SapurV1A.2276s0010, SapurV1A.0002s0890, SapurV1A.1487s0010, SapurV1A.0090s0590, SapurV1A.0034s0770, SapurV1A.0006s1220, SapurV1A.1902s0010, SapurV1A.4603s0010, SapurV1A.0005s0630, SapurV1A.0035s0500,
SapurV1A.0430s0100, SapurV1A.1811s0010, SapurV1A.0798s0220, SapurV1A.2143s0010, SapurV1A.0554s0260, SapurV1A.1044s0090, SapurV1A.0676s0070, SapurV1A.0218s0110, SapurV1A.0001s2760, SapurV1A.0332s0290, SapurV1A.0374s0140, SapurV1A.0132s0150, SapurV1A.0559s0360, SapurV1A.0117s0090, SapurV1A.0252s0130, SapurV1A.0338s0330, SapurV1A.0038s0920, SapurV1A.0746s0080, SapurV1A.0694s0110, SapurV1A.0604s0270, SapurV1A.0109s0100, SapurV1A.1536s0030, SapurV1A.1105s0120, SapurV1A.0367s0340, SapurV1A.0011s0560,
SapurV1A.0703s0110, SapurV1A.0295s0110, SapurV1A.3967s0010, SapurV1A.0006s0280, SapurV1A.1318s0030, SapurV1A.0659s0120, SapurV1A.0519s0090, SapurV1A.0023s0250, SapurV1A.1870s0040, SapurV1A.1165s0010, SapurV1A.2429s0010, SapurV1A.1009s0030, SapurV1A.1737s0030, SapurV1A.0559s0300, SapurV1A.0444s0020, SapurV1A.2003s0070, SapurV1A.0453s0130, SapurV1A.0359s0340, SapurV1A.1241s0160, SapurV1A.0763s0010, SapurV1A.3534s0010, SapurV1A.0108s0090, SapurV1A.0845s0080, SapurV1A.0039s0170, SapurV1A.0197s0150
